MapMan bin: Chromatin organisation > nucleosome remodeling > ISWI chromatin remodeling complexes > ISWI-CDD complex
Species: Dioscorea dumetorum
Database: MapMan bin assignment (PLAZA 5.0)
Identifier: 12.4.2.4
Parent bin: Chromatin organisation > nucleosome remodeling > ISWI chromatin remodeling complexes
Child terms with annotated genes: Chromatin organisation > nucleosome remodeling > ISWI chromatin remodeling complexes > ISWI-CDD complex > component DDR (8); Chromatin organisation > nucleosome remodeling > ISWI chromatin remodeling complexes > ISWI-CDD complex > component DDW (3)

Chromatin organisation > nucleosome remodeling > ISWI chromatin remodeling complexes > ISWI-CDD complex > component DDR (8):
DDU393G0011, DDU444G0173, DDU504G0004, DDU507G0004, DDU509G0309, DDU521G0011, DDU556G0942, DDU693G0082

Chromatin organisation > nucleosome remodeling > ISWI chromatin remodeling complexes > ISWI-CDD complex > component DDW (3):
DDU132G0008, DDU556G0119, DDU132G0011
